AGORA2 Acidaminococcus massiliensis Marseille P2828: Phenylalanine metabolism
Organism: Acidaminococcus massiliensis Marseille P2828
13 reactions and 18 genes.

1. 3-deoxy-D-arabino-heptulosonate 7-phosphate synthetase, EC 4.1.2.15
   D-Erythrose 4-phosphate + Water + Phosphoenolpyruvate -> 2-Dehydro-3-deoxy-D-arabino-heptonate 7-phosphate + hydrogenphosphate  (cytosol)
   Genes: BQ2657_RS10190 and aroF

2. 3-dehydroquinate synthase, EC 4.2.3.4
   2-Dehydro-3-deoxy-D-arabino-heptonate 7-phosphate -> 3-Dehydroquinate + hydrogenphosphate  (cytosol)
   Genes: aroB

3. 3-dehydroquinate dehydratase, irreversible, EC 4.2.1.10
   3-Dehydroquinate -> 3-Dehydroshikimate + Water  (cytosol)
   Genes: aroD

4. shikimate dehydrogenase, EC 1.1.1.25
   3-Dehydroshikimate + proton + Nicotinamide adenine dinucleotide phosphate - reduced <-> Nicotinamide adenine dinucleotide phosphate + Shikimate  (cytosol)
   Genes: BQ2657_RS00505 or (BQ2657_RS01315 or BQ2657_RS01340)

5. shikimate:NAD+ 3-oxidoreductase
   Nicotinamide adenine dinucleotide + Shikimate <-> 3-Dehydroshikimate + proton + Nicotinamide adenine dinucleotide - reduced  (cytosol)
   Genes: BQ2657_RS01315 or BQ2657_RS01340

6. shikimate kinase, EC 2.7.1.71
   ATP + Shikimate -> ADP + proton + Shikimate 5-phosphate  (cytosol)
   Genes: BQ2657_RS00500

7. 3-phosphoshikimate 1-carboxyvinyltransferase, EC 2.5.1.19
   Phosphoenolpyruvate + Shikimate 5-phosphate <-> 5-O-(1-Carboxyvinyl)-3-phosphoshikimate + hydrogenphosphate  (cytosol)
   Genes: aroA

8. chorismate synthase, EC 4.2.3.5
   5-O-(1-Carboxyvinyl)-3-phosphoshikimate -> chorismate + hydrogenphosphate  (cytosol)
   Genes: aroC

9. chorismate mutase, EC 5.4.99.5
   chorismate -> Prephenate  (cytosol)
   Genes: BQ2657_RS05970 or pheA

10. prephenate dehydratase, EC 4.2.1.51
   proton + Prephenate -> Carbon dioxide + Water + keto-phenylpyruvate  (cytosol)
   Genes: pheA or BQ2657_RS05970

11. Phenylalanine Transaminase, EC 2.6.1.1, 2.6.1.42, 2.6.1.5, 2.6.1.57, 2.6.1.58, 2.6.1.9
   2-Oxoglutarate + L-phenylalanine <-> L-glutamate + keto-phenylpyruvate  (cytosol)
   Genes: (BQ2657_RS07220 or BQ2657_RS11050) or BQ2657_RS09945 or (BQ2657_RS07220 or BQ2657_RS08095 or BQ2657_RS11050 or pdxR or BQ2657_RS02550)

12. L-quinate:NADP+ 3-oxidoreductase
   Nicotinamide adenine dinucleotide phosphate + Quinate <-> 3-Dehydroquinate + proton + Nicotinamide adenine dinucleotide phosphate - reduced  (cytosol)
   Genes: BQ2657_RS01315 or BQ2657_RS01340

13. Quinate:NAD+ 5-oxidoreductase
   Nicotinamide adenine dinucleotide + Quinate <-> 3-Dehydroquinate + proton + Nicotinamide adenine dinucleotide - reduced  (cytosol)
   Genes: BQ2657_RS01340 or BQ2657_RS01315